MapMan bin: Cytoskeleton organisation > microfilament network > actin polymerisation > actin capping protein heterodimer
Species: Fragaria vesca
Database: MapMan bin assignment (PLAZA 5.0)
Identifier: 20.2.2.7
Parent bin: Cytoskeleton organisation > microfilament network > actin polymerisation
Child terms with annotated genes: Cytoskeleton organisation > microfilament network > actin polymerisation > actin capping protein heterodimer > component alpha (1); Cytoskeleton organisation > microfilament network > actin polymerisation > actin capping protein heterodimer > component beta (1)

Cytoskeleton organisation > microfilament network > actin polymerisation > actin capping protein heterodimer > component alpha (1):
- FvH4_6g06571

Cytoskeleton organisation > microfilament network > actin polymerisation > actin capping protein heterodimer > component beta (1):
FvH4_2g12750
